Thiamine metabolism - Daktulosphaira vitifoliae (grape phylloxera)
KEGG pathway dvt00730
Organism: Daktulosphaira vitifoliae (grape phylloxera) (Eukaryotes > Animals > Insects > other Insecta)
The steps and any description are KEGG's general ones. This genome's genes are matched to them by orthology.
Class: Metabolism > Metabolism of cofactors and vitamins

## Reactions
* Thiamin monophosphate => Thiamine. Thiamin monophosphate + H2O <=> Thiamine + Orthophosphate (R02135, EC 3.1.3.1, 3.1.3.2). Catalysed by alkaline phosphatase: 126896150, 126903522, 126905134, 126905135, 126905136, 126905139, 126907104; low molecular weight phosphotyrosine protein phosphatase: 126897599.
* Thiamine => Thiamin diphosphate. ATP + Thiamine <=> AMP + Thiamin diphosphate (R00619, EC 2.7.6.2). Catalysed by thiamine pyrophosphokinase: 126904416.
* Thiamin diphosphate => Thiamin triphosphate. Thiamin diphosphate + ADP <=> Thiamin triphosphate + AMP (R11319, EC 2.7.4.3). Catalysed by adenylate kinase: Ak1 (126899648), Ak2 (126910307).
* [Enzyme]-cysteine + L-Cysteine => [Enzyme]-S-sulfanylcysteine. [Enzyme]-cysteine + L-Cysteine <=> [Enzyme]-S-sulfanylcysteine + L-Alanine (R07460, EC 2.8.1.7). Catalysed by cysteine desulfurase: Nfs1 (126901253).
